Fatty acid degradation - Baekduia soli
KEGG pathway bsol00071
Organism: Baekduia soli (Prokaryotes > Bacteria > Actinomycetota > Baekduia)
The steps and any description are KEGG's general ones. This genome's genes are matched to them by orthology.
Class: Metabolism > Lipid metabolism

beta-Oxidation (module M00087, complete in this genome):
Step 1: Palmitoyl-CoA => trans-Hexadec-2-enoyl-CoA. Palmitoyl-CoA + FAD <=> trans-Hexadec-2-enoyl-CoA + FADH2 (R01279, EC 1.3.8.7, 1.3.8.8). Catalysed by acyl-CoA dehydrogenase: FSW04_04340, FSW04_22450, FSW04_22910, FSW04_23320, FSW04_01885, FSW04_02095, FSW04_23960, FSW04_11435, FSW04_07030, FSW04_04430; long-chain-acyl-CoA dehydrogenase: FSW04_20890.
Step 2: trans-Hexadec-2-enoyl-CoA <=> (S)-3-Hydroxyhexadecanoyl-CoA. (S)-3-Hydroxyhexadecanoyl-CoA <=> trans-Hexadec-2-enoyl-CoA + H2O (R04738, EC 4.2.1.17). Catalysed by enoyl-CoA hydratase: FSW04_00050; 3-hydroxyacyl-CoA dehydrogenase / enoyl-CoA hydratase / 3-hydroxybutyryl-CoA epimerase: FSW04_01705.
Step 3: (S)-3-Hydroxyhexadecanoyl-CoA <=> 3-Oxopalmitoyl-CoA. (S)-3-Hydroxyhexadecanoyl-CoA + NAD+ <=> 3-Oxopalmitoyl-CoA + NADH + H+ (R04737, EC 1.1.1.35). Catalysed by 3-hydroxyacyl-CoA dehydrogenase / enoyl-CoA hydratase / 3-hydroxybutyryl-CoA epimerase: FSW04_01705.
Step 4: 3-Oxopalmitoyl-CoA <=> Tetradecanoyl-CoA + Acetyl-CoA. Tetradecanoyl-CoA + Acetyl-CoA <=> CoA + 3-Oxopalmitoyl-CoA (R03991, EC 2.3.1.16). Catalysed by acetyl-CoA acyltransferase: FSW04_25125.
Step 5: Tetradecanoyl-CoA => trans-Tetradec-2-enoyl-CoA. Tetradecanoyl-CoA + FAD <=> trans-Tetradec-2-enoyl-CoA + FADH2 (R03990, EC 1.3.8.7, 1.3.8.8). Catalysed by acyl-CoA dehydrogenase: FSW04_04340, FSW04_22450, FSW04_22910, FSW04_23320, FSW04_01885, FSW04_02095, FSW04_23960, FSW04_11435, FSW04_07030, FSW04_04430; long-chain-acyl-CoA dehydrogenase: FSW04_20890.
Step 6: trans-Tetradec-2-enoyl-CoA <=> (S)-3-Hydroxytetradecanoyl-CoA. (S)-3-Hydroxytetradecanoyl-CoA <=> trans-Tetradec-2-enoyl-CoA + H2O (R04740, EC 4.2.1.17). Catalysed by enoyl-CoA hydratase: FSW04_00050; 3-hydroxyacyl-CoA dehydrogenase / enoyl-CoA hydratase / 3-hydroxybutyryl-CoA epimerase: FSW04_01705.
Step 7: (S)-3-Hydroxytetradecanoyl-CoA <=> 3-Oxotetradecanoyl-CoA. (S)-3-Hydroxytetradecanoyl-CoA + NAD+ <=> 3-Oxotetradecanoyl-CoA + NADH (R04739, EC 1.1.1.35). Catalysed by 3-hydroxyacyl-CoA dehydrogenase / enoyl-CoA hydratase / 3-hydroxybutyryl-CoA epimerase: FSW04_01705.
Step 8: 3-Oxotetradecanoyl-CoA <=> Lauroyl-CoA + Acetyl-CoA. Lauroyl-CoA + Acetyl-CoA <=> CoA + 3-Oxotetradecanoyl-CoA (R03858, EC 2.3.1.16). Catalysed by acetyl-CoA acyltransferase: FSW04_25125.
Step 9: Lauroyl-CoA => 2-trans-Dodecenoyl-CoA. Lauroyl-CoA + FAD <=> 2-trans-Dodecenoyl-CoA + FADH2 (R03857, EC 1.3.8.7, 1.3.8.8). Catalysed by acyl-CoA dehydrogenase: FSW04_04340, FSW04_22450, FSW04_22910, FSW04_23320, FSW04_01885, FSW04_02095, FSW04_23960, FSW04_11435, FSW04_07030, FSW04_04430; long-chain-acyl-CoA dehydrogenase: FSW04_20890.
Step 10: 2-trans-Dodecenoyl-CoA <=> (S)-3-Hydroxydodecanoyl-CoA. (S)-3-Hydroxydodecanoyl-CoA <=> 2-trans-Dodecenoyl-CoA + H2O (R04170, EC 4.2.1.17). Catalysed by enoyl-CoA hydratase: FSW04_00050; 3-hydroxyacyl-CoA dehydrogenase / enoyl-CoA hydratase / 3-hydroxybutyryl-CoA epimerase: FSW04_01705.
Step 11: (S)-3-Hydroxydodecanoyl-CoA <=> 3-Oxododecanoyl-CoA. (S)-3-Hydroxydodecanoyl-CoA + NAD+ <=> 3-Oxododecanoyl-CoA + NADH + H+ (R04741, EC 1.1.1.35). Catalysed by 3-hydroxyacyl-CoA dehydrogenase / enoyl-CoA hydratase / 3-hydroxybutyryl-CoA epimerase: FSW04_01705.
Step 12: 3-Oxododecanoyl-CoA <=> Decanoyl-CoA + Acetyl-CoA. Decanoyl-CoA + Acetyl-CoA <=> CoA + 3-Oxododecanoyl-CoA (R04742, EC 2.3.1.16). Catalysed by acetyl-CoA acyltransferase: FSW04_25125.
Step 13: Decanoyl-CoA => trans-Dec-2-enoyl-CoA. Decanoyl-CoA + FAD <=> trans-Dec-2-enoyl-CoA + FADH2 (R04754, EC 1.3.8.7, 1.3.8.8). Catalysed by acyl-CoA dehydrogenase: FSW04_04340, FSW04_22450, FSW04_22910, FSW04_23320, FSW04_01885, FSW04_02095, FSW04_23960, FSW04_11435, FSW04_07030, FSW04_04430; long-chain-acyl-CoA dehydrogenase: FSW04_20890.
Step 14: trans-Dec-2-enoyl-CoA <=> (S)-Hydroxydecanoyl-CoA. (S)-Hydroxydecanoyl-CoA <=> trans-Dec-2-enoyl-CoA + H2O (R04744, EC 4.2.1.17). Catalysed by enoyl-CoA hydratase: FSW04_00050; 3-hydroxyacyl-CoA dehydrogenase / enoyl-CoA hydratase / 3-hydroxybutyryl-CoA epimerase: FSW04_01705.
Step 15: (S)-Hydroxydecanoyl-CoA <=> 3-Oxodecanoyl-CoA. Reaction R04743. No gene is listed for this step.
Step 16: 3-Oxodecanoyl-CoA <=> Octanoyl-CoA + Acetyl-CoA. Octanoyl-CoA + Acetyl-CoA <=> CoA + 3-Oxodecanoyl-CoA (R03778, EC 2.3.1.16). Catalysed by acetyl-CoA acyltransferase: FSW04_25125.
Step 17: Octanoyl-CoA => trans-Oct-2-enoyl-CoA. Octanoyl-CoA + FAD <=> trans-Oct-2-enoyl-CoA + FADH2 (R03777, EC 1.3.8.7, 1.3.8.8). Catalysed by acyl-CoA dehydrogenase: FSW04_04340, FSW04_22450, FSW04_22910, FSW04_23320, FSW04_01885, FSW04_02095, FSW04_23960, FSW04_11435, FSW04_07030, FSW04_04430; long-chain-acyl-CoA dehydrogenase: FSW04_20890.
Step 18: trans-Oct-2-enoyl-CoA <=> (S)-3-Hydroxyoctanoyl-CoA. (S)-3-Hydroxyoctanoyl-CoA <=> trans-Oct-2-enoyl-CoA + H2O (R04746, EC 4.2.1.17). Catalysed by enoyl-CoA hydratase: FSW04_00050; 3-hydroxyacyl-CoA dehydrogenase / enoyl-CoA hydratase / 3-hydroxybutyryl-CoA epimerase: FSW04_01705.
Step 19: (S)-3-Hydroxyoctanoyl-CoA <=> 3-Oxooctanoyl-CoA. (S)-3-Hydroxyoctanoyl-CoA + NAD+ <=> 3-Oxooctanoyl-CoA + NADH + H+ (R04745, EC 1.1.1.35). Catalysed by 3-hydroxyacyl-CoA dehydrogenase / enoyl-CoA hydratase / 3-hydroxybutyryl-CoA epimerase: FSW04_01705.
Step 20: 3-Oxooctanoyl-CoA <=> Hexanoyl-CoA + Acetyl-CoA. Hexanoyl-CoA + Acetyl-CoA <=> CoA + 3-Oxooctanoyl-CoA (R04747, EC 2.3.1.16). Catalysed by acetyl-CoA acyltransferase: FSW04_25125.
Step 21: Hexanoyl-CoA => trans-Hex-2-enoyl-CoA. Hexanoyl-CoA + FAD <=> trans-Hex-2-enoyl-CoA + FADH2 (R04751, EC 1.3.8.7, 1.3.8.8). Catalysed by acyl-CoA dehydrogenase: FSW04_04340, FSW04_22450, FSW04_22910, FSW04_23320, FSW04_01885, FSW04_02095, FSW04_23960, FSW04_11435, FSW04_07030, FSW04_04430; long-chain-acyl-CoA dehydrogenase: FSW04_20890.
Step 22: trans-Hex-2-enoyl-CoA <=> (S)-Hydroxyhexanoyl-CoA. (S)-Hydroxyhexanoyl-CoA <=> trans-Hex-2-enoyl-CoA + H2O (R04749, EC 4.2.1.17). Catalysed by enoyl-CoA hydratase: FSW04_00050; 3-hydroxyacyl-CoA dehydrogenase / enoyl-CoA hydratase / 3-hydroxybutyryl-CoA epimerase: FSW04_01705.
Step 23: (S)-Hydroxyhexanoyl-CoA <=> 3-Oxohexanoyl-CoA. (S)-Hydroxyhexanoyl-CoA + NAD+ <=> 3-Oxohexanoyl-CoA + NADH + H+ (R04748, EC 1.1.1.35). Catalysed by 3-hydroxyacyl-CoA dehydrogenase / enoyl-CoA hydratase / 3-hydroxybutyryl-CoA epimerase: FSW04_01705.
Step 24: 3-Oxohexanoyl-CoA <=> Butanoyl-CoA + Acetyl-CoA. Acetyl-CoA + Butanoyl-CoA <=> CoA + 3-Oxohexanoyl-CoA (R01177, EC 2.3.1.16, 2.3.1.9). Catalysed by acetyl-CoA C-acetyltransferase: FSW04_08705, FSW04_01710, FSW04_09010, FSW04_23475, FSW04_01990, FSW04_02150, FSW04_02155; acetyl-CoA acyltransferase: FSW04_25125.
Step 25: Butanoyl-CoA => Crotonoyl-CoA. Butanoyl-CoA + FAD <=> FADH2 + Crotonoyl-CoA (R01175, EC 1.3.8.7). Catalysed by acyl-CoA dehydrogenase: FSW04_04340, FSW04_22450, FSW04_22910, FSW04_23320, FSW04_01885, FSW04_02095, FSW04_23960, FSW04_11435, FSW04_07030, FSW04_04430.
Step 26: Crotonoyl-CoA <=> (S)-3-Hydroxybutanoyl-CoA. (S)-3-Hydroxybutanoyl-CoA <=> Crotonoyl-CoA + H2O (R03026, EC 4.2.1.17). Catalysed by enoyl-CoA hydratase: FSW04_00050; 3-hydroxyacyl-CoA dehydrogenase / enoyl-CoA hydratase / 3-hydroxybutyryl-CoA epimerase: FSW04_01705.
Step 27: (S)-3-Hydroxybutanoyl-CoA <=> Acetoacetyl-CoA. (S)-3-Hydroxybutanoyl-CoA + NAD+ <=> Acetoacetyl-CoA + NADH + H+ (R01975, EC 1.1.1.35). Catalysed by 3-hydroxyacyl-CoA dehydrogenase / enoyl-CoA hydratase / 3-hydroxybutyryl-CoA epimerase: FSW04_01705.
Step 28: Acetoacetyl-CoA <=> Acetyl-CoA. 2 Acetyl-CoA <=> CoA + Acetoacetyl-CoA (R00238, EC 2.3.1.16, 2.3.1.9). Catalysed by acetyl-CoA C-acetyltransferase: FSW04_08705, FSW04_01710, FSW04_09010, FSW04_23475, FSW04_01990, FSW04_02150, FSW04_02155; acetyl-CoA acyltransferase: FSW04_25125.

Further reactions:
* Hexadecanoic acid <=> Palmitoyl-CoA. ATP + Hexadecanoic acid + CoA <=> AMP + Palmitoyl-CoA + Diphosphate (R01280, EC 6.2.1.3). Catalysed by long-chain-fatty-acid---CoA ligase: FSW04_15090, FSW04_08635, FSW04_12840, FSW04_23555, FSW04_16785, FSW04_21000, FSW04_11225.
* (S)-3-Hydroxybutanoyl-CoA <=> (R)-3-Hydroxybutanoyl-CoA (R03276, EC 5.1.2.3). Catalysed by 3-hydroxyacyl-CoA dehydrogenase / enoyl-CoA hydratase / 3-hydroxybutyryl-CoA epimerase: FSW04_01705.
* Glutaryl-CoA => Crotonoyl-CoA. Glutaryl-CoA + FAD <=> FADH2 + Crotonoyl-CoA + CO2 (R02487, EC 1.3.8.6). Catalysed by glutaryl-CoA dehydrogenase: FSW04_20965.
* Primary alcohol <=> Aldehyde. Primary alcohol + NAD+ <=> Aldehyde + NADH + H+ (R00623, EC 1.1.1.1). Catalysed by S-(hydroxymethyl)glutathione dehydrogenase / alcohol dehydrogenase: FSW04_07680; acetaldehyde dehydrogenase / alcohol dehydrogenase: adhE (FSW04_08115); alcohol dehydrogenase, propanol-preferring: FSW04_14505, adhP (FSW04_02400).
* Aldehyde <=> Fatty acid. Aldehyde + NAD+ + H2O <=> Fatty acid + NADH + H+ (R00631, EC 1.2.1.3). Catalysed by aldehyde dehydrogenase (NAD+): FSW04_20445, FSW04_07100.
* Oxidized rubredoxin => Reduced rubredoxin. 2 Reduced rubredoxin + NAD+ + H+ <=> 2 Oxidized rubredoxin + NADH (R02000, EC 1.18.1.3). Catalysed by 3-phenylpropionate/trans-cinnamate dioxygenase ferredoxin reductase component: FSW04_08520, FSW04_12205, FSW04_20770.

Modules complete in this genome:
* beta-Oxidation, acyl-CoA synthesis (M00086)
* beta-Oxidation (M00087)
